Vesicle trafficking > endocytic trafficking > ubiquitylated cargo adaptation > ubiquitin adaptor protein (TOL)
Utricularia gibba, MapMan bin assignment (PLAZA 5.0)

Identifier: 22.4.3.1
Parent bin: Vesicle trafficking > endocytic trafficking > ubiquitylated cargo adaptation

Genes assigned to this bin (11):
- unitig_26.g9908
- unitig_46.g18197
- unitig_27.g24877
- unitig_90.g27535
- unitig_52.g16853
- unitig_736.g22551
- unitig_899.g14498
- unitig_0.g2804
- unitig_747.g21867
- unitig_0.g2109
- unitig_736.g22876
